Organism: Punica granatum
Source: MapMan bin assignment (PLAZA 5.0)

Genes assigned to this bin (2):
- PGR119G0324
- PGR119G0247

MapMan bin: Cell cycle organisation > cell cycle control > cyclin-dependent regulation > cyclin-dependent protein kinase complex > catalytic component CDKC
Identifier: 13.1.1.2.3
Parent bin: Cell cycle organisation > cell cycle control > cyclin-dependent regulation > cyclin-dependent protein kinase complex
